Organism: Chara braunii

Inferred computationally, by protein orthology, from the curated rice pathway; names of forms and residue numbers follow that pathway's proteins.

Steps:

Step 1. glutamate synthase (NADPH)
Equation: L-Gln + 2OG + NADPH + H+ => 2 L-Glu + NADP+
Takes place in: plastid stroma
Catalysed by: CBR_g19595 [cytosol], glutamate synthase (NADPH) activity (EC 1.4.1.13)
Where:
  L-Gln = L-glutamine zwitterion
  2OG = 2-oxoglutarate(2-)
  L-Glu = L-glutamate(1-)

Members (1): CBR_g19595

Pathway: Glutamate biosynthesis I
Plant Reactome R-CBA-1119596; GO: L-glutamate biosynthetic process (GO:0097054)

Part of: Amino acid biosynthesis